Organism: Hordeum vulgare
Source: MapMan bin assignment (PLAZA 5.0)

Genes assigned to this bin (1):
- Horvu_MOREX_7H01G417800

MapMan bin: RNA biosynthesis > RNA polymerase II-dependent transcription > transcription co-activation > MEDIATOR complex > middle module > component MED21
Identifier: 15.3.4.4.2.5
Parent bin: RNA biosynthesis > RNA polymerase II-dependent transcription > transcription co-activation > MEDIATOR complex > middle module
